Chorismate biosynthesis in Bauldia litoralis

Class: Metabolic intermediate biosynthesis. Proteins placed by automatic annotation (unreviewed entries).

Sub-pathway: chorismate from D-erythrose 4-phosphate and phosphoenolpyruvate
Step 1 of 7: 3-deoxy-7-phosphoheptulonate synthase (EC 2.5.1.54). Genes: SAMN02982931_02352 (A0A1G6CDF5)
  D-erythrose 4-phosphate + phosphoenolpyruvate + H2O = 7-phospho-2-dehydro-3-deoxy-D-arabino-heptonate + phosphate [RHEA:14717]
Step 2 of 7: 3-dehydroquinate synthase (EC 4.2.3.4). Genes: aroB (SAMN02982931_00790, A0A1G6AKT2)
  7-phospho-2-dehydro-3-deoxy-D-arabino-heptonate = 3-dehydroquinate + phosphate [RHEA:21968]
Step 3 of 7: 3-dehydroquinate dehydratase (EC 4.2.1.10). Genes: aroQ (SAMN02982931_03115, A0A1G6D7K4)
  3-dehydroquinate = 3-dehydroshikimate + H2O [RHEA:21096]
Step 4 of 7: shikimate dehydrogenase (NADP(+)) (EC 1.1.1.25). Genes: aroE (SAMN02982931_01707, A0A1G6BPV2), aroE (SAMN02982931_03194, A0A1G6D9N4)
  shikimate + NADP(+) = 3-dehydroshikimate + NADPH + H(+) [RHEA:17737]
Step 5 of 7: shikimate kinase (EC 2.7.1.71). Genes: aroK (SAMN02982931_00789, A0A1G6AKN5)
  shikimate + ATP = 3-phosphoshikimate + ADP + H(+) [RHEA:13121]
Step 6 of 7: 3-phosphoshikimate 1-carboxyvinyltransferase (EC 2.5.1.19). Genes: aroA (SAMN02982931_01577, A0A1G6BL01)
  3-phosphoshikimate + phosphoenolpyruvate = 5-O-(1-carboxyvinyl)-3-phosphoshikimate + phosphate [RHEA:21256]
Step 7 of 7: chorismate synthase (EC 4.2.3.5). Genes: aroC (SAMN02982931_02105, A0A1G6C617)
  5-O-(1-carboxyvinyl)-3-phosphoshikimate = chorismate + phosphate [RHEA:21020]
